Butanoate metabolism in Deinococcus geothermalis DSM 11300
Subsystem of EMBL GEMs Deinococcus geothermalis DSM 11300, a genome-scale metabolic model of Deinococcus geothermalis DSM 11300. It holds 5 reactions and 3 genes.
The model file names no subsystems; reactions are grouped by the subsystem or pathway that their identifiers have in BiGG, VMH, KEGG or MetaCyc, so a group may be only a fragment of its pathway.

1. Acetoin dehydrogenase (ACTD), EC 1.1.1.303
   NAD+ + R Acetoin -> H+ + NADH + Diacetyl  (cytosol)
   Genes: WP_011525602.1

2. Acetoin dehydrogenase (ACTDa)
   NADP+ + R Acetoin -> H+ + NADPH + Diacetyl  (cytosol)
   Genes: WP_011525602.1

3. Butyrate kinase (BUTKr), EC 2.7.2.7
   ATP + Butyrate (n-C4:0) -> ADP + Butanoyl phosphate  (cytosol)
   Genes: WP_011530514.1

4. Phosphate butyryltransferase (PBUTT), EC 2.3.1.19
   Butanoyl-CoA + Phosphate <-> CoA + Butanoyl phosphate  (cytosol)

5. HCO3 equilibration reaction (HCO3E), EC 4.2.1.1
   CO2 + H2O <-> H+ + Bicarbonate  (cytosol)
   Genes: WP_011531311.1 (can also be spontaneous)